One carbon pool by folate - Halorubrum xinjiangense MBLA0028
KEGG pathway hxj00670
Organism: Halorubrum xinjiangense MBLA0028
Genes are placed on KEGG's reference pathway by orthology. The organism may not use every step.
Only part of this genome's gene assignments is listed here.
Class: Metabolism > Metabolism of cofactors and vitamins

[Genes]
  lpdA (ACOZ35_12795): dihydrolipoyl dehydrogenase [K00382; EC 1.8.1.4]
